Coenzyme metabolism > molybdenum cofactor biosynthesis > molybdenum ion insertion
Digitaria exilis, MapMan bin assignment (PLAZA 5.0)

Identifier: 7.1.3
Parent bin: Coenzyme metabolism > molybdenum cofactor biosynthesis
Child terms with annotated genes: Coenzyme metabolism > molybdenum cofactor biosynthesis > molybdenum ion insertion > bifunctional molybdopterin adenylyltransferase and molybdenumtransferase (CNX1) (3)

Coenzyme metabolism > molybdenum cofactor biosynthesis > molybdenum ion insertion > bifunctional molybdopterin adenylyltransferase and molybdenumtransferase (CNX1) (3):
Dexi7B01G0022470, DexiUA01G0018410, DexiUA01G0024190
